Organism: Arabidopsis lyrata
Source: PlantRegMap
Method: promoter motif matches that lie in conserved elements or pass the FunTFBS conservation filter

Targets with a functional binding site (FunTFBS) (15):
474798, 491230, 496562, 324310, 471538, 481339, 495454, 937617, 478974, 473247, 483969, 491481, 472110, 485134, 925097

Targets with a motif in a conserved element (116):
311741 315285 320417 327957 330184 330185 331885 335745 340237 345632 352501 353015 357417 357440 472644 472948 475311 475982 477071 477153 477585 477746 477772 478564 480796
481810 481819 481833 482188 482190 482258 482286 482441 482499 482620 483200 483936 484163 485362 485424 486363 486421 486422 486444 486445 487465 487738 490890 491436 491651
492249 492300 493050 493321 494231 494626 494737 494774 494838 495341 495645 496307 496421 496650 892406 895551 895890 897660 897888 898884 900563 901070 902855 903327 905934
907402 908324 908534 912295 915766 917794 921734 923119 924606 925456 925495 925496 925552 925648 925964 926607 927005 927965 928040 928069 928882 932651 933179 933265 933903
935306 935710 937456 937601 942357 942358 943348 943470 943522 945291 945600 946364 947807 948161 949748 950376

Regulon: 472205 targets
